# Glycolysis / Gluconeogenesis - Pseudoalteromonas rubra
KEGG pathway prr00010
Organism: Pseudoalteromonas rubra (Prokaryotes > Bacteria > other Gammaproteobacteria > Pseudoalteromonas)
The steps and any description are KEGG's general ones. This genome's genes are matched to them by orthology.
Class: Metabolism > Carbohydrate metabolism

Glycolysis is the process of converting glucose into pyruvate and generating small amounts of ATP (energy) and NADH (reducing power). It is a central pathway that produces important precursor metabolites: six-carbon compounds of glucose-6P and fructose-6P and three-carbon compounds of glycerone-P, glyceraldehyde-3P, glycerate-3P, phosphoenolpyruvate, and pyruvate. Acetyl-CoA, another important precursor metabolite, is produced by oxidative decarboxylation of pyruvate. When the enzyme genes of this pathway are examined in completely sequenced genomes, the reaction steps of three-carbon compounds from glycerone-P to pyruvate form a conserved core module, which is found in almost all organisms and which sometimes contains operon structures in bacterial genomes. Gluconeogenesis is a synthesis pathway of glucose from noncarbohydrate precursors. It is essentially a reversal of glycolysis with minor variations of alternative paths.

## Glycolysis (Embden-Meyerhof pathway), glucose => pyruvate (module M00001, complete in this genome)
1) alpha-D-Glucose => alpha-D-Glucose 6-phosphate. ATP + alpha-D-Glucose <=> ADP + alpha-D-Glucose 6-phosphate (R01786, EC 2.7.1.2). Catalysed by glucokinase: AT705_01415; glucokinase: AT705_23935.
2) alpha-D-Glucose 6-phosphate <=> D-Fructose 6-phosphate (R13199, EC 5.3.1.9). Catalysed by glucose-6-phosphate isomerase: pgi (AT705_00315).
3) D-Fructose 6-phosphate => D-Fructose 1,6-bisphosphate. ATP + D-Fructose 6-phosphate <=> ADP + D-Fructose 1,6-bisphosphate (R00756, EC 2.7.1.11). Catalysed by 6-phosphofructokinase 1: AT705_06720.
4) D-Fructose 1,6-bisphosphate <=> Glycerone phosphate + D-Glyceraldehyde 3-phosphate (R01068, EC 4.1.2.13). Catalysed by fructose-bisphosphate aldolase, class II: AT705_09400.
5) Glycerone phosphate <=> D-Glyceraldehyde 3-phosphate. D-Glyceraldehyde 3-phosphate <=> Glycerone phosphate (R01015, EC 5.3.1.1). Catalysed by triosephosphate isomerase (TIM): AT705_00380.
6) D-Glyceraldehyde 3-phosphate <=> 3-Phospho-D-glyceroyl phosphate. D-Glyceraldehyde 3-phosphate + Orthophosphate + NAD+ <=> 3-Phospho-D-glyceroyl phosphate + NADH + H+ (R01061, EC 1.2.1.12). Catalysed by glyceraldehyde 3-phosphate dehydrogenase (phosphorylating): AT705_00875, gapA (AT705_01435).
7) 3-Phospho-D-glyceroyl phosphate <=> 3-Phospho-D-glycerate. ATP + 3-Phospho-D-glycerate <=> ADP + 3-Phospho-D-glyceroyl phosphate (R01512, EC 2.7.2.3). Catalysed by phosphoglycerate kinase: AT705_09405.
8) 3-Phospho-D-glycerate <=> 2-Phospho-D-glycerate. 2-Phospho-D-glycerate <=> 3-Phospho-D-glycerate (R01518, EC 5.4.2.12). Catalysed by 2,3-bisphosphoglycerate-independent phosphoglycerate mutase: AT705_09310.
9) 2-Phospho-D-glycerate <=> Phosphoenolpyruvate. 2-Phospho-D-glycerate <=> Phosphoenolpyruvate + H2O (R00658, EC 4.2.1.11). Catalysed by enolase 1/2/3: eno (AT705_16965).
10) Phosphoenolpyruvate => Pyruvate. ATP + Pyruvate <=> ADP + Phosphoenolpyruvate (R00200, EC 2.7.1.40). Catalysed by pyruvate kinase: AT705_03415.

## Gluconeogenesis, oxaloacetate => fructose-6P (module M00003, complete in this genome)
1) Oxaloacetate => Phosphoenolpyruvate. ATP + Oxaloacetate <=> ADP + Phosphoenolpyruvate + CO2 (R00341, EC 4.1.1.49). Catalysed by phosphoenolpyruvate carboxykinase (ATP): AT705_13685.
2) Phosphoenolpyruvate <=> 2-Phospho-D-glycerate. Reaction R00658 (eno), as in step 9 of module M00001.
3) 2-Phospho-D-glycerate <=> 3-Phospho-D-glycerate. Reaction R01518 (AT705_09310), as in step 8 of module M00001.
4) 3-Phospho-D-glycerate <=> 3-Phospho-D-glyceroyl phosphate. Reaction R01512 (AT705_09405), as in step 7 of module M00001.
5) 3-Phospho-D-glyceroyl phosphate <=> D-Glyceraldehyde 3-phosphate. Reaction R01061 (AT705_00875, gapA), as in step 6 of module M00001.
6) D-Glyceraldehyde 3-phosphate <=> Glycerone phosphate. Reaction R01015 (AT705_00380), as in step 5 of module M00001.
7) Glycerone phosphate + D-Glyceraldehyde 3-phosphate <=> D-Fructose 1,6-bisphosphate. Reaction R01068 (AT705_09400), as in step 4 of module M00001.
8) D-Fructose 1,6-bisphosphate => D-Fructose 6-phosphate. D-Fructose 1,6-bisphosphate + H2O <=> D-Fructose 6-phosphate + Orthophosphate (R00762, EC 3.1.3.11). Catalysed by fructose-1,6-bisphosphatase I: AT705_14400.

## Pyruvate oxidation, pyruvate => acetyl-CoA (module M00307, complete in this genome)
1) Pyruvate + Thiamin diphosphate => 2-(alpha-Hydroxyethyl)thiamine diphosphate. Pyruvate + Thiamin diphosphate <=> 2-(alpha-Hydroxyethyl)thiamine diphosphate + CO2 (R00014, EC 1.2.4.1). Catalysed by pyruvate dehydrogenase E1 component: aceE (AT705_08485).
2) 2-(alpha-Hydroxyethyl)thiamine diphosphate + Enzyme N6-(lipoyl)lysine <=> [Dihydrolipoyllysine-residue acetyltransferase] S-acetyldihydrolipoyllysine + Thiamin diphosphate (R03270, EC 1.2.4.1). Catalysed by pyruvate dehydrogenase E1 component: aceE.
3) [Dihydrolipoyllysine-residue acetyltransferase] S-acetyldihydrolipoyllysine <=> Acetyl-CoA + Enzyme N6-(dihydrolipoyl)lysine. Acetyl-CoA + Enzyme N6-(dihydrolipoyl)lysine <=> CoA + [Dihydrolipoyllysine-residue acetyltransferase] S-acetyldihydrolipoyllysine (R02569, EC 2.3.1.12). Catalysed by pyruvate dehydrogenase E2 component (dihydrolipoyllysine-residue acetyltransferase): aceF (AT705_08480).
Alternative to steps 1-3: Pyruvate => Acetyl-CoA. Pyruvate + CoA + NAD+ <=> Acetyl-CoA + CO2 + NADH + H+ (R00209, EC 1.2.1.104). Catalysed by pyruvate dehydrogenase E1 component: aceE; dihydrolipoyl dehydrogenase: AT705_08475, AT705_22725; pyruvate dehydrogenase E2 component (dihydrolipoyllysine-residue acetyltransferase): aceF.
4) Enzyme N6-(dihydrolipoyl)lysine <=> Enzyme N6-(lipoyl)lysine. Enzyme N6-(dihydrolipoyl)lysine + NAD+ <=> Enzyme N6-(lipoyl)lysine + NADH + H+ (R07618, EC 1.8.1.4). Catalysed by dihydrolipoyl dehydrogenase: AT705_08475, AT705_22725.

## Further reactions
beta-D-Glucose => beta-D-Glucose 6-phosphate. ATP + beta-D-Glucose <=> ADP + beta-D-Glucose 6-phosphate (R01600, EC 2.7.1.2). Catalysed by glucokinase: AT705_01415; glucokinase: AT705_23935.
alpha-D-Glucose 6-phosphate <=> beta-D-Glucose 6-phosphate (R02739, EC 5.1.3.15, 5.3.1.9). Catalysed by glucose-6-phosphate 1-epimerase: AT705_11620; glucose-6-phosphate isomerase: pgi.
alpha-D-Glucose 6-phosphate <=> beta-D-Fructose 6-phosphate (R02740, EC 5.3.1.9). Catalysed by glucose-6-phosphate isomerase: pgi.
Pyruvate <=> Phosphoenolpyruvate. ATP + Pyruvate + H2O <=> AMP + Phosphoenolpyruvate + Orthophosphate (R00199, EC 2.7.9.2). Catalysed by pyruvate, water dikinase: AT705_22265.
Acetate => Acetyl-CoA. ATP + Acetate + CoA <=> AMP + Diphosphate + Acetyl-CoA (R00235, EC 6.2.1.1). Catalysed by acetyl-CoA synthetase: AT705_15040.
Ethanol <=> Acetaldehyde. Ethanol + NAD+ <=> Acetaldehyde + NADH + H+ (R00754, EC 1.1.1.1). Catalysed by S-(hydroxymethyl)glutathione dehydrogenase / alcohol dehydrogenase: AT705_01200, AT705_18625; alcohol dehydrogenase, propanol-preferring: AT705_21005.
D-Glucose 1-phosphate <=> alpha-D-Glucose 6-phosphate (R00959, EC 5.4.2.2). Catalysed by phosphoglucomutase: AT705_02420.
D-Glucose => alpha-D-Glucose 6-phosphate. Protein N(pi)-phospho-L-histidine + D-Glucose <=> Protein histidine + alpha-D-Glucose 6-phosphate (R02738, EC 2.7.1.199). Catalysed by sugar PTS system EIIA component: AT705_04520.
Salicin => Salicin 6-phosphate. Protein N(pi)-phospho-L-histidine + Salicin <=> Protein histidine + Salicin 6-phosphate (R04394, EC 2.7.1.-). Catalysed by sugar PTS system EIIA component: AT705_04520.
Arbutin => Arbutin 6-phosphate. Protein N(pi)-phospho-L-histidine + Arbutin <=> Protein histidine + Arbutin 6-phosphate (R05132, EC 2.7.1.-). Catalysed by sugar PTS system EIIA component: AT705_04520.

## Compounds on the reference map, across all species
Pyruvate; Acetyl-CoA; D-Glucose; Acetate; Oxaloacetate; Thiamin diphosphate; Phosphoenolpyruvate; Acetaldehyde; D-Fructose 6-phosphate; D-Glucose 1-phosphate; Glycerone phosphate; D-Glyceraldehyde 3-phosphate; (S)-Lactate; 3-Phospho-D-glycerate; beta-D-Glucose; 3-Phospho-D-glyceroyl phosphate; alpha-D-Glucose; D-Fructose 1,6-bisphosphate; Ethanol; 2-Phospho-D-glycerate; alpha-D-Glucose 6-phosphate; 2,3-Bisphospho-D-glycerate; beta-D-Glucose 6-phosphate; Salicin; 2-(alpha-Hydroxyethyl)thiamine diphosphate; Arbutin; Arbutin 6-phosphate; Salicin 6-phosphate; Enzyme N6-(lipoyl)lysine; Enzyme N6-(dihydrolipoyl)lysine; [Dihydrolipoyllysine-residue acetyltransferase] S-acetyldihydrolipoyllysine

## Modules complete in this genome
Glycolysis, core module involving three-carbon compounds (M00002)
Gluconeogenesis, oxaloacetate => fructose-6P (M00003)
Glycolysis (Embden-Meyerhof pathway), glucose => pyruvate (M00001)
Pyruvate oxidation, pyruvate => acetyl-CoA (M00307)

## Related pathways
Citrate cycle (TCA cycle); Pentose phosphate pathway; Starch and sucrose metabolism; Pyruvate metabolism; Propanoate metabolism; Carbon fixation by Calvin cycle
